Pathway: Butanoate metabolism - Eleftheria terrae
KEGG pathway etb00650
Organism: Eleftheria terrae (Prokaryotes > Bacteria > Betaproteobacteria > Eleftheria)
The steps and any description are KEGG's general ones. This genome's genes are matched to them by orthology.
Class: Metabolism > Carbohydrate metabolism

Ketone body biosynthesis, acetyl-CoA => acetoacetate/3-hydroxybutyrate/acetone (module M00088, partly present):
1) Acetyl-CoA <=> Acetoacetyl-CoA. 2 Acetyl-CoA <=> CoA + Acetoacetyl-CoA (R00238, EC 2.3.1.9). Catalysed by acetyl-CoA C-acetyltransferase: N7L95_03790, N7L95_10845, N7L95_24735.
2) Acetoacetyl-CoA + Acetyl-CoA => (S)-3-Hydroxy-3-methylglutaryl-CoA. Reaction R01978. No gene is listed for this step.
3) (S)-3-Hydroxy-3-methylglutaryl-CoA => Acetoacetate + Acetyl-CoA. (S)-3-Hydroxy-3-methylglutaryl-CoA <=> Acetyl-CoA + Acetoacetate (R01360, EC 4.1.3.4). Catalysed by hydroxymethylglutaryl-CoA lyase: N7L95_10805.
4) Acetoacetate <=> (R)-3-Hydroxybutanoate. (R)-3-Hydroxybutanoate + NAD+ <=> Acetoacetate + NADH + H+ (R01361, EC 1.1.1.30). Catalysed by 3-hydroxybutyrate dehydrogenase: N7L95_01750, N7L95_29565.
5) From the product of step 3: Acetoacetate => Acetone. Reaction R01366. No gene is listed for this step.

Further reactions:
- Succinate semialdehyde => Succinate. Succinate semialdehyde + NAD+ + H2O <=> Succinate + NADH + H+ (R00713, EC 1.2.1.16). Catalysed by succinate-semialdehyde dehydrogenase / glutarate-semialdehyde dehydrogenase: N7L95_22870.
- Succinate semialdehyde => Succinate. Succinate semialdehyde + NADP+ + H2O <=> Succinate + NADPH + H+ (R00714, EC 1.2.1.16, 1.2.1.79). Catalysed by succinate-semialdehyde dehydrogenase / glutarate-semialdehyde dehydrogenase: N7L95_22870.
- Acetoacetate <=> Acetoacetyl-CoA. Succinyl-CoA + Acetoacetate <=> Succinate + Acetoacetyl-CoA (R00410, EC 2.8.3.5). Catalysed by 3-oxoacid CoA-transferase subunit A: N7L95_23530; 3-oxoacid CoA-transferase subunit B: N7L95_23535.
- Acetoacetyl-CoA <=> Acetoacetate. Acetoacetyl-CoA + Acetate <=> Acetoacetate + Acetyl-CoA (R01359, EC 2.8.3.8). Catalysed by acetate CoA/acetoacetate CoA-transferase alpha subunit: N7L95_29560; acetate CoA/acetoacetate CoA-transferase beta subunit: N7L95_29555.
- Succinate <=> Fumarate. Quinone + Succinate <=> Hydroquinone + Fumarate (R02164, EC 1.3.5.1). Catalysed by succinate dehydrogenase flavoprotein subunit: sdhA (N7L95_22605); succinate dehydrogenase iron-sulfur subunit: N7L95_22610; succinate dehydrogenase cytochrome b subunit: sdhC (N7L95_22595); succinate dehydrogenase membrane anchor subunit: sdhD (N7L95_22600).
- (R)-Malate <=> Pyruvate. (R)-Malate + NAD+ <=> Pyruvate + CO2 + NADH + H+ (R00215, EC 1.1.1.83). Catalysed by tartrate dehydrogenase/decarboxylase / D-malate dehydrogenase: N7L95_05360.
- Pyruvate => (S)-2-Acetolactate. (S)-2-Acetolactate + CO2 <=> 2 Pyruvate (R00226, EC 2.2.1.6). Catalysed by acetolactate synthase I/II/III large subunit: N7L95_01595, N7L95_23645; acetolactate synthase I/III small subunit: ilvN (N7L95_23650).
- Butanoyl-CoA => Crotonoyl-CoA. Butanoyl-CoA + FAD <=> FADH2 + Crotonoyl-CoA (R01175, EC 1.3.8.1). Catalysed by butyryl-CoA dehydrogenase: N7L95_10830.
- Crotonoyl-CoA => Butanoyl-CoA. Butanoyl-CoA + NAD+ <=> Crotonoyl-CoA + NADH + H+ (R01171, EC 1.3.1.44). Catalysed by enoyl-[acyl-carrier protein] reductase / trans-2-enoyl-CoA reductase (NAD+): N7L95_29180.
- Butanoyl-CoA <=> Butanoic acid. Butanoyl-CoA + Acetate <=> Butanoic acid + Acetyl-CoA (R01179, EC 2.8.3.8). Catalysed by acetate CoA/acetoacetate CoA-transferase alpha subunit: N7L95_29560; acetate CoA/acetoacetate CoA-transferase beta subunit: N7L95_29555.
- Crotonoyl-CoA <=> (S)-3-Hydroxybutanoyl-CoA. (S)-3-Hydroxybutanoyl-CoA <=> Crotonoyl-CoA + H2O (R03026, EC 4.2.1.17). Catalysed by enoyl-CoA hydratase: N7L95_09620; 3-hydroxyacyl-CoA dehydrogenase / enoyl-CoA hydratase / 3-hydroxybutyryl-CoA epimerase: N7L95_24730.
- (S)-3-Hydroxybutanoyl-CoA <=> Acetoacetyl-CoA. (S)-3-Hydroxybutanoyl-CoA + NAD+ <=> Acetoacetyl-CoA + NADH + H+ (R01975, EC 1.1.1.35). Catalysed by 3-hydroxyacyl-CoA dehydrogenase / enoyl-CoA hydratase / 3-hydroxybutyryl-CoA epimerase: N7L95_24730; 3-hydroxyacyl-CoA dehydrogenase: N7L95_02405, N7L95_09855.
- (S)-3-Hydroxybutanoyl-CoA <=> (R)-3-Hydroxybutanoyl-CoA (R03276, EC 5.1.2.3). Catalysed by 3-hydroxyacyl-CoA dehydrogenase / enoyl-CoA hydratase / 3-hydroxybutyryl-CoA epimerase: N7L95_24730.
- (R)-3-Hydroxybutanoyl-CoA <=> Acetoacetyl-CoA. (R)-3-Hydroxybutanoyl-CoA + NADP+ <=> Acetoacetyl-CoA + NADPH + H+ (R01977, EC 1.1.1.36). Catalysed by acetoacetyl-CoA reductase: phbB (N7L95_03785).
- (R)-3-Hydroxybutanoyl-CoA <=> Poly-beta-hydroxybutyrate. n (R)-3-Hydroxybutanoyl-CoA <=> Poly-beta-hydroxybutyrate + n CoA (R04254, EC 2.3.1.304). Catalysed by poly[(R)-3-hydroxyalkanoate] polymerase subunit PhaC: phaC (N7L95_03795), N7L95_18175.
- Poly-beta-hydroxybutyrate <=> (R)-3-((R)-3-Hydroxybutanoyloxy)butanoate. Poly-beta-hydroxybutyrate + H2O <=> Poly[(R)-3-hydroxybutanoate]x + (R)-3-((R)-3-Hydroxybutanoyloxy)butanoate (R05118, EC 3.1.1.75). Catalysed by poly(3-hydroxybutyrate) depolymerase: phaZ (N7L95_06065).
- 4-Hydroxybutanoic acid <=> Succinate semialdehyde. 4-Hydroxybutanoic acid + NAD+ <=> Succinate semialdehyde + NADH + H+ (R01644, EC 1.1.1.61). Catalysed by 4-hydroxybutyrate dehydrogenase: N7L95_02510, N7L95_14505.

Compounds on the reference map, across all species:
Pyruvate; Acetyl-CoA; L-Glutamate; 2-Oxoglutarate; Succinate; Succinyl-CoA; Fumarate; Methanol; Butanoyl-CoA; Acetoacetate; Acetone; Succinate semialdehyde; Butanoic acid; Acetoacetyl-CoA; 4-Aminobutanoate; (S)-3-Hydroxy-3-methylglutaryl-CoA; (R)-Malate; Diacetyl; (R)-Acetoin; Crotonoyl-CoA; 4-Hydroxybutanoic acid; (R)-3-Hydroxybutanoate; (S)-3-Hydroxybutanoyl-CoA; Maleic acid; Butanal; (S)-Acetoin; Propan-2-ol; Vinylacetyl-CoA; Glutaconyl-1-CoA; Butanoylphosphate; 2-Hydroxyglutarate; (R,R)-Butane-2,3-diol; (S,S)-Butane-2,3-diol; 2-Hydroxyglutaryl-CoA; (R)-3-Hydroxybutanoyl-CoA; (R)-3-((R)-3-Hydroxybutanoyloxy)butanoate; (S)-2-Acetolactate; 1-Butanol; Poly-beta-hydroxybutyrate; 3-Butynoate; 3-Butyn-1-al; 3-Butyn-1-ol; 4-Hydroxybutyryl-CoA; Methyl acetate; meso-2,3-Butanediol; Propane; Butane

Related pathways:
- Glycolysis / Gluconeogenesis; Citrate cycle (TCA cycle); Alanine, aspartate and glutamate metabolism; Arginine and proline metabolism; Pyruvate metabolism; Vitamin B6 metabolism
